RNA polymerase in Hirschia baltica ATCC 49814

Genome GCF_000023785.1 (Alphaproteobacteria); 7 of 16 orthologous groups present.

- RpoA, DNA-directed RNA polymerase, alpha subunit/40 kD subunit (COG0202): HBAL_RS10335 (WP_049763205.1, 339 aa)
- RpoB, DNA-directed RNA polymerase, beta subunit/140 kD subunit (COG0085): HBAL_RS10490 (WP_015827923.1, 1366 aa)
- RpoC, DNA-directed RNA polymerase, beta' subunit/160 kD subunit (COG0086): HBAL_RS10485 (WP_015827922.1, 1395 aa)
- RpoD, DNA-directed RNA polymerase, sigma subunit (sigma70/sigma32) (COG0568): HBAL_RS05595 (WP_015826962.1, 683 aa), HBAL_RS12020 (WP_015828216.1, 295 aa)
- RpoE, DNA-directed RNA polymerase specialized sigma subunit, sigma24 family (COG1595): HBAL_RS03545 (WP_015826550.1, 189 aa), HBAL_RS06400 (WP_015827124.1, 198 aa), HBAL_RS06620 (WP_233356760.1, 243 aa), HBAL_RS07410 (WP_083773117.1, 179 aa), HBAL_RS10195 (WP_015827865.1, 261 aa), HBAL_RS10205 (WP_015827867.1, 204 aa), HBAL_RS13195 (WP_015828443.1, 199 aa), HBAL_RS13650 (WP_015828533.1, 170 aa)
- RpoN, DNA-directed RNA polymerase specialized sigma subunit, sigma54 homolog (COG1508): HBAL_RS01110 (WP_012778083.1, 500 aa)
- RpoZ, DNA-directed RNA polymerase, subunit K/omega (COG1758): HBAL_RS07850 (WP_015827405.1, 116 aa)
Not found in this genome: RpoE (COG3343), RpoEps (COG5503), RpoF (COG1460), FliA (COG1191), RPB5 (COG2012), RPB7 (COG1095), RPB9 (COG1594), RPB11 (COG1761), RPC10 (COG1996)
